Organism: Drosophila busckii. Proteins placed by automatic annotation (unreviewed entries).

Sub-pathway: CTP from UDP
Step 2 of 2: CTP synthase (glutamine hydrolyzing) (EC 6.3.4.2). Genes: Dbus_chr3Lg1789 (A0A0M3QWR4)
  UTP + L-glutamine + ATP + H2O = CTP + L-glutamate + ADP + phosphate + 2 H(+) [RHEA:26426]

Pathway: CTP biosynthesis via de novo pathway (pyrimidine metabolism) in Drosophila busckii.
